# Fanconi anemia pathway - Hemitrygon akajei (red stingray)
KEGG pathway haka03460
Organism: Hemitrygon akajei (red stingray) (Eukaryotes > Animals > other Vertebrates > Cartilaginous fishes)
The steps and any description are KEGG's general ones. This genome's genes are matched to them by orthology.
Class: Genetic Information Processing > Replication and repair

The Fanconi anemia pathway is required for the efficient repair of damaged DNA, especially interstrand cross-links (ICLs). DNA ICL is directly recognized by FANCM and associated proteins, that recruit the FA core complex. The FA core complex monoubiquitinates FANCD2 and FANCI. The monoubiquitinated FANCD2/FANCI becomes an active form and interacts with a series of DNA repair proteins and facilitates downstream repair pathways. Fanconi anemia is caused by mutations in one of at least 13 FA genes and is characterized by congenital growth abnormalities, bone marrow failure and cancer predisposition.

Interactions and regulation (reference wiring, genes placed by orthology):
* The complex of atrip + atr phosphorylates fancm, fancg and fanci.
* fancm binds cenpx.
* 140732393 [WDR48] inhibits fancl.
* telo2 activates atr.
* The complex of fancm + fancg + fancl + cenpx + fancc + hes4/hes1 + fance + fancf ubiquitinates fanci.
* The complex of blm + rmi1 + rmi2 + top3b/top3a binds fancm and rpa1/rpa3.
* brip1 binds palb2.
* brip1 activates the complex of mlh1 + pms2.
* palb2 activates rad51c.
* fan1 activates the complex of mlh1 + pms2.

Genes:
* rev3l (140733089): DNA polymerase zeta [K02350; EC 2.7.7.7]
* top3b (140732956): DNA topoisomerase III [K03165; EC 5.6.2.1]
* top3a (140735611): DNA topoisomerase III [K03165; EC 5.6.2.1]
* polh (140733226): DNA polymerase eta [K03509; EC 2.7.7.7]
* poli (140737624): DNA polymerase iota [K03510; EC 2.7.7.7]
* polk (140729022): DNA polymerase kappa [K03511; EC 2.7.7.7]
* rev1 (140726718): DNA repair protein REV1 [K03515; EC 2.7.7.-]
* rad51 (140725203): DNA repair protein RAD51 [K04482]
* hes4 (140718475): hairy and enhancer of split 1 [K06054]
* hes1 (140725555): hairy and enhancer of split 1 [K06054]
* atr (140724602): serine/threonine-protein kinase ATR [K06640; EC 2.7.11.1]
* rpa1 (140731618): replication factor A1 [K07466]
* mlh1 (140731003): DNA mismatch repair protein MLH1 [K08734]
* mus81 (140717658): crossover junction endonuclease MUS81 [K08991; EC 3.1.22.-]
* fancl (140730505): E3 ubiquitin-protein ligase FANCL [K10606; EC 2.3.2.27]
* rpa3 (140732054): replication factor A3 [K10740]
* ercc4 (140735422): DNA excision repair protein ERCC-4 [K10848; EC 3.1.-.-]
* pms2 (140735286): DNA mismatch repair protein PMS2 [K10858]
* rad51c (140731608): RAD51-like protein 2 [K10870]
* fancc (140741292): fanconi anemia group C protein [K10890]
* fance (140717110): fanconi anemia group E protein [K10892]
* fancf (140729678): fanconi anemia group F protein [K10893]
* fancg (140737742): fanconi anemia group G protein [K10894]
* fanci (140718939): fanconi anemia group I protein [K10895]
* fancm (140724876): fanconi anemia group M protein [K10896]
* palb2 (140735638): partner and localizer of BRCA2 [K10897]
* blm (140718666): bloom syndrome protein [K10901; EC 5.6.2.4]
* atrip (140742017): ATR interacting protein [K10905]
* rmi1 (140741093): RecQ-mediated genome instability protein 1 [K10990]
* telo2 (140735237): telomere length regulation protein [K11137]
* slx1b (140719370): structure-specific endonuclease subunit SLX1 [K15078; EC 3.6.1.-]
* cenpx (140714770): centromere protein X [K15360]
* 140732393: WD repeat-containing protein 48 [K15361]
* brip1 (140731589): fanconi anemia group J protein [K15362; EC 5.6.2.3]
* fan1 (140714050): fanconi-associated nuclease 1 [K15363; EC 3.1.21.-, 3.1.4.1]
* rmi2 (140735379): RecQ-mediated genome instability protein 2 [K15365]
* poln (140728801): DNA polymerase nu [K16618; EC 2.7.7.7]
